Protein biosynthesis > ribosome biogenesis > small ribosomal subunit (SSU) > SSU proteome > component RPS30
Vaccinium macrocarpon, MapMan bin assignment (PLAZA 5.0)

Identifier: 17.1.3.1.32
Parent bin: Protein biosynthesis > ribosome biogenesis > small ribosomal subunit (SSU) > SSU proteome

Genes assigned to this bin (2):
- vmacro10824
- vmacro10825
